Cell cycle organisation > mitosis and meiosis > meiotic recombination > meiotic crossover > class II interference-insensitive crossover pathway > MUS81-independent pathway > meiotic crossover formation factor (FANCD2)
Cardamine hirsuta, MapMan bin assignment (PLAZA 5.0)

Identifier: 13.3.5.5.2.2.2
Parent bin: Cell cycle organisation > mitosis and meiosis > meiotic recombination > meiotic crossover > class II interference-insensitive crossover pathway > MUS81-independent pathway

Genes assigned to this bin (1):
- CARHR221630
